L-phenylalanine biosynthesis in Fusarium subglutinans

Class: Amino-acid biosynthesis. Proteins placed by automatic annotation (unreviewed entries).

Sub-pathway: phenylpyruvate from prephenate
Step 1 of 1: prephenate dehydratase (EC 4.2.1.51). Genes: FSUBG_13385 (A0A8H5NYN3)
  prephenate + H(+) = 3-phenylpyruvate + CO2 + H2O [RHEA:21648]
